# Vesicle trafficking > endocytic trafficking > ESCRT-mediated sorting > VPS4-VTA1 ESCRT-disassembly complex > ATPase component VPS4/SKD1

Organism: Oryza alta
Source: MapMan bin assignment (PLAZA 5.0)

Genes assigned to this bin (4):
- GWHGAZTO041295
- GWHGAZTO053221
- GWHGAZTO016651
- GWHGAZTO053218

Identifier: 22.4.1.4.1
Parent bin: Vesicle trafficking > endocytic trafficking > ESCRT-mediated sorting > VPS4-VTA1 ESCRT-disassembly complex
